One subsystem of EMBL GEMs Actinomadura chibensis NBRC 106107, a genome-scale metabolic model of Actinomadura chibensis NBRC 106107: 3 reactions and 3 genes.
The model file names no subsystems; reactions are grouped by the subsystem or pathway that their identifiers have in BiGG, VMH, KEGG or MetaCyc, so a group may be only a fragment of its pathway.

1. Beta-glucosidase, EC 3.2.1.74
   H2O + Cellobiose => 2 D-Glucose  (cytosol)
   Genes: WP_083981640.1

2. Alpha glucosidase, EC 3.2.1.20
   H2O + Maltose => 2 D-Glucose  (cytosol)
   Genes: WP_067893273.1

3. Maltose phosphorylase, EC 2.4.1.8
   Maltose + Phosphate => D-Glucose + Beta D Glucose 1 phosphate  (cytosol)
   Genes: WP_067885524.1

Subsystem: Starch and sucrose metabolism